# Mycolic acid biosynthesis - Abiotrophia defectiva
KEGG pathway adc00074
Organism: Abiotrophia defectiva (Prokaryotes > Bacteria > Bacilli > Abiotrophia)
The steps and any description are KEGG's general ones. This genome's genes are matched to them by orthology.
Only part of this genome's gene assignments is listed here.
Class: Metabolism > Lipid metabolism

Mycolic acids are alpha-alkyl, beta-hydroxy long-chain fatty acids, which are essential components of the cell walls of mycobacteria and related bacteria such as Nocardia and Rhodococcus. The structures of mycolic acids are composed of a meromycolic chain and an alpha-branch. Functional groups and carbon chain lengths vary depending on the genus, species and strain levels of bacteria. Corynebacteria also synthesize mycolic acids, called corynomycolic acids, which are shorter and less modified than mycobacterial mycolic acids. In mycobacteria, the biosynthetic pathway starts with de novo synthesis and elongation of fatty acids by FAS I and FAS II, respectively. FAS II products undergo further elongation, desaturation and modification to produce meromycolic acids, while carboxylation of very-long-chain acyl-CoA further elongated by FAS I yields carboxyacyl-CoA (alpha-branch). Mycolic beta-ketoester formed by condensation of the activated meromycolic chain and the carboxylated acyl chain, upon reduction, leads to the mature mycolate, TMM (trehalose monomycolate). Mycolyltransferase (Ag85) then catalyzes the transfer of a mycolate from TMM to the cell wall arabinogalactan and to other TMMs to form mAGP and TDM (trehalose dimycolate), respectively.

Reactions
  Malonyl-CoA + Acyl-carrier protein => Malonyl-[acyl-carrier protein]. Malonyl-CoA + Acyl-carrier protein <=> CoA + Malonyl-[acyl-carrier protein] (R01626, EC 2.3.1.39). Catalysed by [acyl-carrier-protein] S-malonyltransferase: FOC79_07205.
  Apo-[acyl-carrier protein] => Acyl-carrier protein. CoA + Apo-[acyl-carrier protein] <=> Adenosine 3',5'-bisphosphate + Acyl-carrier protein (R01625, EC 2.7.8.7). Catalysed by holo-[acyl-carrier protein] synthase: acpS (FOC79_06535).
